Organism: Vreelandella subglaciescola. Proteins placed by automatic annotation (unreviewed entries).

Sub-pathway: L-ectoine from L-aspartate 4-semialdehyde
Step 1 of 3: diaminobutyrate--2-oxoglutarate transaminase (EC 2.6.1.76). Genes: SAMN05878437_0332 (A0A1M7EPA0)
  L-2,4-diaminobutanoate + 2-oxoglutarate = L-aspartate 4-semialdehyde + L-glutamate [RHEA:11160]
Step 2 of 3: diaminobutyrate acetyltransferase (EC 2.3.1.178). Genes: ectA (SAMN05878437_0331, A0A1M7EN92)
  L-2,4-diaminobutanoate + acetyl-CoA = (2S)-4-acetamido-2-aminobutanoate + CoA + H(+) [RHEA:16901]
Step 3 of 3: ectoine synthase (EC 4.2.1.108). Genes: ectC (SAMN05878437_0333, A0A1M7END7)
  (2S)-4-acetamido-2-aminobutanoate = L-ectoine + H2O [RHEA:17281]

Pathway: ectoine biosynthesis (amine and polyamine biosynthesis) in Vreelandella subglaciescola.
